Regulon: L484_012269 targets (part 1 of 2)
Species: Morus notabilis
Database: PlantRegMap
Method: promoter scan with the factor's binding motif, no further support

Genes with the motif in their promoter (2635):
L484_027168, L484_025597, L484_016066, L484_009453, L484_020494, L484_027151, L484_004183, L484_009582, L484_012653, L484_007373, L484_019579, L484_006660, L484_005105, L484_022062, L484_000749, L484_006604, L484_016993, L484_020393, L484_014808, L484_003848, L484_010983, L484_017787, L484_011470, L484_000282, L484_013503,
L484_017502, L484_000464, L484_004247, L484_010681, L484_023103, L484_002694, L484_004280, L484_014380, L484_001296, L484_016316, L484_002762, L484_027746, L484_026007, L484_009185, L484_014096, L484_011723, L484_027009, L484_015003, L484_009549, L484_022634, L484_007286, L484_011106, L484_010702, L484_014377, L484_025445,
L484_006490, L484_004351, L484_014604, L484_023711, L484_025452, L484_016463, L484_021752, L484_020075, L484_007610, L484_016870, L484_002050, L484_000526, L484_020598, L484_017905, L484_027050, L484_006847, L484_013738, L484_023796, L484_018314, L484_007253, L484_015702, L484_011564, L484_020126, L484_015725, L484_021357,
L484_007529, L484_005088, L484_001294, L484_019346, L484_000560, L484_000367, L484_024983, L484_018863, L484_000392, L484_005478, L484_000957, L484_002405, L484_025183, L484_017561, L484_017025, L484_023817, L484_012736, L484_000881, L484_008651, NAC, L484_021677, L484_015172, L484_009842, L484_002223, L484_014100,
L484_000589, L484_008678, L484_022912, L484_004881, L484_009732, L484_007670, L484_026628, L484_009502, L484_000178, L484_025847, L484_013650, L484_007271, L484_010654, L484_001836, L484_014521, L484_019312, L484_015290, L484_026440, L484_023898, L484_000096, L484_021642, L484_006821, L484_011510, L484_017353, L484_027324,
L484_013578, L484_000649, L484_017328, L484_009338, L484_002241, L484_026737, L484_004516, L484_008530, L484_008393, L484_008039, L484_020630, L484_007679, L484_013049, L484_025797, L484_023206, L484_000456, L484_009462, L484_023026, L484_006281, L484_021254, L484_027097, L484_006868, L484_014651, L484_004403, L484_021966,
L484_015618, L484_022895, L484_008848, L484_013934, L484_008256, L484_021243, L484_002145, L484_007523, L484_020346, L484_022295, L484_024830, L484_008947, L484_024708, L484_003913, L484_003991, L484_006404, L484_016360, L484_011904, L484_024530, L484_008464, L484_002839, L484_026089, L484_003157, L484_027125, L484_004298,
L484_006234, L484_015785, L484_014061, L484_027976, L484_009448, L484_010789, L484_020054, L484_011332, L484_008016, L484_010859, L484_013874, L484_012628, L484_027941, L484_005123, L484_002373, L484_023929, L484_005786, L484_002258, L484_006096, L484_021646, L484_005603, L484_010400, L484_026049, L484_015621, L484_023280,
L-type, L484_027974, L484_000213, L484_002312, L484_008871, L484_015879, L484_008943, L484_015011, L484_003856, L484_020009, L484_024996, L484_001887, L484_014851, L484_019394, L484_003250, L484_004557, L484_022145, L484_002878, L484_004857, L484_011442, L484_007058, L484_000625, L484_016656, L484_024480, L484_009694,
L484_001841, L484_014344, L484_003978, L484_014831, L484_012131, L484_012061, L484_013441, L484_011640, L484_001435, L484_004537, L484_015517, L484_012831, L484_002664, L484_017351, L484_000541, L484_016587, L484_012902, Cyanogenic, L484_007501, L484_007260, L484_015926, L484_000408, L484_018694, L484_020549, L484_019660,
L484_021401, L484_000787, L484_001055, L484_022282, L484_020412, L484_022519, L484_012327, L484_003761, L484_004120, L484_020994, L484_006799, L484_003126, L484_026201, L484_005185, L484_011013, L484_002836, L484_010703, L484_024051, L484_017167, L484_009077, L484_001895, L484_000738, L484_003637, L484_022697, L484_020490,
L484_000514, L484_027483, L484_002531, L484_004318, L484_010739, L484_000131, L484_018466, L484_014342, L484_007221, L484_008528, L484_020903, L484_022204, L484_024326, L484_026792, L484_016953, L484_020747, L484_019290, L484_014647, L484_021416, L484_005298, L484_009795, L484_000820, L484_025650, L484_024412, L484_018815,
L484_007439, L484_014458, L484_020302, L484_025189, L484_007846, L484_027519, L484_023018, L484_011701, L484_021590, L484_005404, L484_017405, L484_025771, L484_026330, L484_024529, L484_018343, L484_028095, L484_015249, L484_018841, L484_025559, L484_009075, L484_021579, L484_011945, L484_017974, L484_007874, L484_023505,
L484_006069, L484_025887, L484_003127, L484_023700, L484_019551, L484_004700, L484_026065, L484_022222, L484_011697, L484_005856, L484_006396, L484_006579, L484_024856, L484_025191, L484_019300, L484_012460, L484_026736, L484_019245, L484_014064, L484_011995, L484_020720, L484_013940, L484_007126, L484_022702, L484_021300,
L484_022006, L484_020179, L484_016465, L484_007933, L484_011859, L484_005744, L484_024118, L484_023988, L484_010907, L484_017658, L484_027889, L484_023591, L484_027332, L484_000521, L484_021584, L484_003699, L484_013072, L484_026170, L484_011383, L484_020832, L484_011309, L484_002605, L484_027154, L484_021053, L484_022311,
L484_026132, L484_017330, L484_027071, L484_003480, L484_017411, L484_020721, L484_002236, L484_017102, L484_008272, L484_000433, L484_000570, L484_009006, L484_016476, L484_013981, L484_002523, L484_023545, L484_017392, L484_007047, L484_000168, Disease, L484_016171, L484_022123, L484_008467, L484_020824, L484_001487,
L484_022661, L484_026416, L484_014105, L484_023784, L484_024525, L484_017931, L484_019975, L484_021911, L484_014517, L484_005262, L484_011714, L484_022185, L484_003864, L484_021817, L484_019862, L484_024616, L484_020123, L484_012866, L484_010234, L484_010264, L484_003314, L484_000259, L484_007029, L484_000804, L484_001868,
L484_021577, L484_009444, L484_014482, L484_000713, L484_008891, L484_022456, L484_024914, L484_014145, L484_009420, L484_016231, L484_008817, L484_019822, L484_002057, L484_027604, L484_005244, L484_025863, L484_006556, L484_007873, L484_017939, L484_015718, L484_008262, L484_008841, L484_001453, L484_006684, L484_013433,
L484_023712, L484_019143, L484_009183, L484_020278, L484_023058, L484_006645, L484_026821, L484_020842, L484_015520, L484_016366, L484_003994, L484_022116, L484_011722, L484_003858, L484_006632, L484_005162, L484_004011, L484_011827, L484_006631, L484_008485, L484_006195, L484_011318, L484_027041, L484_026901, L484_000205,
L484_022746, L484_016506, L484_021417, L484_011489, L484_008389, L484_027992, L484_007172, L484_008130, L484_011814, L484_007118, L484_015824, L484_006796, L484_000146, Ras-related, L484_022029, L484_001891, L484_016638, L484_021434, L484_014865, L484_027017, L484_009700, L484_020812, L484_006975, L484_027696, L484_011487,
L484_023952, L484_000083, L484_023811, L484_019384, L484_013668, L484_021535, L484_018964, L484_021531, L484_003179, L484_005651, L484_002823, L484_022705, L484_027102, L484_005709, L484_010126, L484_026848, L484_006712, L484_020986, L484_004719, L484_008849, L484_004872, L484_022449, L484_015501, L484_006003, L484_014323,
L484_018884, L484_010643, L484_025608, L484_016605, L484_004133, L484_007875, L484_017887, L484_016425, L484_002407, L484_014313, L484_016617, L484_012593, L484_025869, L484_026344, L484_027618, L484_015497, L484_017689, L484_020512, L484_001646, Serine/threonine-protein, L484_008364, L484_003359, L484_003703, L484_005086, L484_000359,
L484_012113, L484_011419, Putative, L484_026295, L484_008058, L484_001312, L484_001909, L484_012834, L484_005522, L484_010897, L484_022978, L484_001588, L484_003464, L484_009503, L484_000087, L484_000486, L484_010072, L484_015987, L484_002371, L484_013635, L484_014058, L484_002683, L484_016911, L484_024631, L484_016070,
L484_003167, L484_009044, L484_006081, L484_024143, L484_008763, L484_023567, L484_016422, L484_002987, L484_003755, L484_011764, L484_015504, L484_000360, L484_024052, L484_024678, L484_018974, L484_022364, L484_005325, L484_004215, L484_024155, L484_011604, L484_027520, L484_007408, L484_017064, L484_010616, L484_020909,
L484_014553, L484_006935, L484_007374, L484_026916, L484_008028, L484_005577, L484_019091, L484_012502, L484_007294, L484_011417, L484_025686, L484_008318, L484_017645, L484_027198, L484_016439, L484_005154, L484_018829, L484_005051, L484_021034, L484_002197, L484_004790, L484_008038, L484_024673, L484_024009, L484_002990,
L484_018629, L484_022110, L484_004757, L484_008758, L484_002467, L484_009202, L484_016193, L484_008482, L484_020738, L484_018526, L484_018430, L484_000558, L484_008806, L484_020823, L484_003054, L484_024439, L484_009435, L484_016179, L484_026301, L484_020853, L484_017020, L484_010417, L484_007315, L484_002212, L484_001431,
L484_023687, L484_026099, L484_018114, L484_006341, L484_001030, L484_023634, L484_026902, L484_011302, L484_005134, L484_013132, L484_012134, L484_003540, L484_021195, L484_017080, L484_015267, L484_007173, L484_009319, L484_020396, L484_000447, L484_001389, L484_000117, L484_009246, L484_013604, L484_014799, L484_000696,
L484_014554, L484_027824, L484_001110, L484_026066, L484_013351, L484_016865, L484_022536, L484_021428, L484_023758, L484_022402, L484_008720, L484_000598, L484_017826, L484_027496, L484_020181, L484_014911, L484_002977, L484_018491, L484_017312, L484_018064, L484_026517, L484_012702, L484_009630, L484_027719, L484_011200,
L484_019625, L484_003452, L484_014230, L484_019527, L484_007905, L484_010361, L484_026609, L484_013924, L484_009554, L484_007769, L484_013543, L484_014680, L484_016843, L484_011623, L484_025912, L484_013629, L484_020369, L484_007494, L484_024938, L484_015398, L484_003593, Salutaridinol, L484_010373, L484_017326, L484_005531,
L484_025717, L484_006748, L484_009200, L484_005686, L484_007648, L484_018603, L484_019977, L484_024487, L484_000705, L484_013033, L484_022763, L484_004976, L484_017001, L484_012365, L484_025810, L484_025482, L484_008463, L484_017943, L484_022422, L484_027644, L484_015665, L484_007217, L484_025007, L484_011234, L484_022633,
L484_000004, L484_018518, L484_014336, L484_019992, L484_017715, L484_012324, L484_014477, L484_010293, L484_013280, L484_013530, L484_021138, L484_003085, L484_012250, L484_013768, L484_014942, L484_009407, L484_022784, L484_013659, L484_002676, L484_015006, L484_008642, L484_012943, L484_001846, L484_001425, L484_001555,
L484_023579, L484_002005, L484_020900, L484_006616, L484_007481, L484_005351, L484_007265, L484_021555, L484_012923, L484_006186, L484_001483, L484_017841, L484_015919, L484_017010, L484_000347, L484_006146, L484_026722, L484_003035, L484_022871, L484_000610, L484_011815, L484_012861, L484_012620, L484_019362, L484_003446,
L484_014621, L484_008443, L484_027022, L484_025880, L484_006297, L484_008573, L484_015001, L484_022683, L484_002207, L484_013628, Retrovirus-related, L484_003628, L484_019449, L484_014132, L484_009524, L484_003930, L484_008492, L484_003194, L484_011253, L484_000736, L484_017146, L484_016565, L484_004536, L484_026465, L484_024901,
L484_026824, L484_013211, L484_012172, L484_026136, L484_004001, L484_022207, L484_019859, L484_011884, L484_015224, L484_020586, L484_014519, L484_025531, L484_002043, L484_001811, L484_003682, L484_007128, L484_012195, L484_003626, L484_002904, L484_000590, L484_023502, L484_014293, L484_012423, L484_006244, L484_016455,
L484_014971, L484_016163, L484_016554, L484_023684, L484_004368, L484_015978, L484_010466, L484_017808, L484_003550, L484_002783, L484_023241, L484_021022, L484_006866, L484_003843, L484_024499, L484_005121, L484_016454, L484_020235, L484_020222, L484_000199, L484_023713, L484_010322, L484_011806, L484_006318, L484_012950,
L484_010650, L484_007882, L484_015498, L484_028098, L484_015737, L484_005300, L484_008575, L484_004697, L484_018200, L484_000251, L484_016015, L484_013156, Endoribonuclease, L484_016929, L484_019352, L484_003071, L484_003251, L484_013200, L484_005728, L484_016055, L484_021348, L484_019765, L484_005753, L484_021451, L484_017775,
L484_006052, L484_009747, L484_022809, L484_021828, L484_010673, L484_018540, L484_000346, L484_006449, L484_027070, L484_018417, L484_023014, L484_008579, L484_012838, L484_000021, L484_002408, L484_014710, L484_009186, L484_009114, L484_005205, L484_017923, L484_012500, L484_000706, L484_005479, L484_003350, L484_025454,
L484_024709, L484_010347, L484_006956, L484_011430, L484_026804, L484_004082, L484_008259, L484_015692, L484_002773, L484_012071, L484_022803, L484_000377, L484_013337, L484_013435, L484_001144, L484_022097, L484_006356, L484_024381, L484_020221, L484_018049, L484_000085, L484_004489, L484_013210, L484_015046, L484_001963,
L484_002204, L484_006391, L484_028006, L484_004457, L484_026879, L484_013416, L484_020984, L484_012359, L484_000326, L484_011422, L484_008100, L484_010963, L484_009880, L484_007566, L484_009402, L484_027697, L484_009849, L484_013902, L484_016014, L484_026953, L484_005133, L484_018295, L484_008230, L484_003262, L484_021482,
L484_013785, L484_025575, L484_025317, L484_001587, L484_008977, L484_004740, L484_020374, L484_000471, L484_011360, L484_027488, L484_020886, L484_017211, L484_002771, L484_016215, L484_013501, L484_013843, L484_008980, L484_000555, L484_016633, L484_019705, L484_017329, L484_018982, L484_001353, L484_024838, L484_027272,
L484_013544, L484_019000, L484_006410, L484_017789, L484_001147, L484_012627, L484_022491, L484_020303, L484_022561, L484_022472, L484_005178, L484_022530, L484_001460, L484_003931, L484_011565, L484_012959, L484_026214, L484_014066, L484_026896, L484_012147, L484_027485, L484_006273, L484_013464, L484_021306, L484_016604,
L484_015243, L484_000409, L484_020789, L484_005983, L484_027077, L484_019158, L484_015071, L484_027855, L484_024133, L484_007130, L484_005935, L484_020659, L484_012111, L484_013397, L484_002941, L484_010796, L484_000864, L484_017809, L484_011113, L484_001688, L484_021215, L484_008738, L484_024807, L484_009831, L484_027544,
L484_013175, L484_023786, L484_021490, L484_026797, L484_010974, L484_009395, L484_019968, L484_011788, L484_017204, L484_017684, L484_013980, L484_021946, L484_023872, L484_010032, L484_027333, L484_003935, L484_026887, L484_002651, L484_019052, L484_009268, L484_022144, L484_004127, L484_025174, L484_027648, L484_011414,
L484_027395, L484_022308, L484_000362, L484_021242, L484_006165, Receptor-like, L484_025238, L484_005277, L484_026050, L484_025716, L484_011957, Mitochondrial, L484_004377, L484_010476, L484_013759, L484_001808, L484_000940, L484_023679, L484_013820, L484_016381, L484_012270, L484_006687, L484_023527, L484_025353, L484_006278,
L484_022193, L484_027780, L484_008510, L484_017769, L484_004608, L484_000073, L484_006162, L484_020495, L484_000008, L484_012429, L484_019299, L484_008382, L484_021776, L484_021766, L484_022247, L484_013588, L484_021303, L484_025853, L484_005690, L484_018598, L484_012987, L484_000181, L484_005385, Homogentisate, L484_006949,
L484_018396, L484_007761, L484_016333, L484_014272, L484_019154, L484_021249, L484_023423, L484_025194, L484_017888, L484_027783, L484_017002, L484_019523, L484_010671, L484_021589, L484_014154, L484_020673, L484_002454, L484_001278, L484_000132, L484_005398, L484_019526, L484_025166, L484_005754, L484_022877, L484_015834,
L484_000581, L484_019153, L484_008437, L484_003990, L484_023208, L484_002210, L484_012823, L484_001346, L484_008348, L484_000510, L484_014218, L484_019919, L484_007272, L484_020431, L484_025754, L484_020564, L484_019764, L484_019015, L484_010383, L484_008906, L484_000405, L484_026409, L484_005901, L484_021240, L484_024751,
L484_010509, L484_017881, L484_010134, L484_008965, L484_025671, L484_001593, L484_023121, L484_025041, L484_007607, L484_005566, L484_002089, L484_000618, L484_007816, L484_017928, L484_023868, L484_019355, L484_027686, L484_020108, L484_025019, L484_010328, L484_006446, L484_008402, L484_004596, L484_001348, L484_020293,
L484_026012, L484_021566, L484_005188, OTU, L484_027965, L484_017071, L484_023342, L484_010804, L484_011005, L484_005756, L484_004816, L484_022721, L484_001323, L484_009455, L484_014446, L484_013888, L484_019569, L484_005016, L484_000171, L484_019244, L484_000295, L484_012647, L484_021466, L484_011811, L484_025586,
L484_022490, L484_003784, L484_019133, L484_005128, L484_020729, L484_007189, L484_001859, L484_009039, L484_001518, L484_015199, L484_003130, L484_015633, L484_027477, L484_015309, L484_012898, L484_016578, L484_010077, L484_001747, L484_002240, L484_019689, CTD, L484_023218, L484_017702, L484_003787, L484_007612,
L484_012826, L484_026518, L484_003675, L484_005454, L484_007805, L484_026419, L484_008811, L484_025040, L484_001685, L484_025342, L484_009115, L484_004924, L484_009576, L484_011667, L484_012150, L484_007457, L484_018559, L484_027610, L484_010881, L484_011749, L484_003692, L484_024661, L484_025159, L484_012287, L484_006458,
L484_015868, L484_006300, L484_001995, L484_019132, L484_020945, L484_015429, L484_011606, L484_009995, L484_016191, L484_013102, L484_010015, L484_010756, L484_000160, L484_016278, L484_016665, L484_024893, L484_015769, L484_015584, L484_027598, L484_005215, L484_017913, L484_009122, L484_008894, L484_024563, L484_006407,
L484_026479, L484_016220, L484_019844, L484_013508, L484_027642, L484_023232, L484_004527, L484_009894, L484_021885, L484_026064, L484_006255, L484_021106, L484_015489, L484_003016, L484_000156, L484_007717, L484_000552, L484_005191, L484_000223, L484_014520, L484_001452, L484_025370, L484_004085, L484_016311, L484_015846
